One subsystem of EMBL GEMs Eubacterium uniforme ATCC 35992, a genome-scale metabolic model of Eubacterium uniforme ATCC 35992: 66 reactions and 32 genes.
The model file names no subsystems; reactions are grouped by the subsystem or pathway that their identifiers have in BiGG, VMH, KEGG or MetaCyc, so a group may be only a fragment of its pathway.

- AMP + ATP <-> 2 ADP in the cytosol. Adenylate kinase (EC 2.7.4.3), encoded by WP_078765329.1.
- AMP + GTP <-> ADP + GDP in the cytosol. Adentylate kinase (GTP) (EC 2.7.4.4), encoded by WP_078765329.1 or WP_078766366.1.
- ATP -> CAMP + Diphosphate in the cytosol. Adenylate cyclase (EC 4.6.1.1), no gene assigned.
- CAMP + H2O -> AMP + H+ in the cytosol. 3',5'-cyclic-nucleotide phosphodiesterase (EC 3.1.4.53), encoded by WP_078766794.1.
- Adenosine + ATP -> ADP + AMP + H+ in the cytosol. Adenosine kinase (EC 2.7.1.74), encoded by WP_078765329.1.
- ATP + H+ + H2O -> ITP + Ammonium in the cytosol. ATP amine hydrolysis (spontaneous) (EC 3.5.4.18), spontaneous (no gene).
- AMP + ITP <-> ADP + IDP in the cytosol. Adentylate kinase (ITP), encoded by WP_078765329.1.
- H2O + ITP -> H+ + IDP + Phosphate in the cytosol. Nucleoside-triphosphatase (ITP) (EC 3.6.1.5), encoded by WP_078765264.1.
- H2O + ITP -> H+ + IMP + Diphosphate in the cytosol. Nucleoside triphosphate pyrophosphorylase (itp) (EC 3.6.1.8), encoded by WP_078767165.1.
- Cytidine + GTP -> CMP + GDP + H+ in the cytosol. Cytidine kinase (GTP) (EC 2.7.1.48), encoded by WP_078765014.1.
- ATP + CMP <-> ADP + CDP in the cytosol. Cytidylate kinase (CMP) (EC 2.7.4.25), encoded by WP_078765173.1.
- CDP + Reduced thioredoxin -> DCDP + H2O + Oxidized thioredoxin in the cytosol. Ribonucleoside-diphosphate reductase (CDP) (EC 1.17.4.1), encoded by WP_078765424.1.
- ATP + DCMP <-> ADP + DCDP in the cytosol. Cytidylate kinase (dCMP) (EC 2.7.4.25), encoded by WP_078765173.1.
- ATP + DAMP <-> ADP + DADP in the cytosol. Deoxyadenylate kinase (EC 2.7.4.3), encoded by WP_078765329.1 or WP_078765911.1.
- 2 GTP -> 2 Diphosphate + Cyclic diguanosine monophosphate in the cytosol. Diguanylate cyclase, encoded by WP_078765029.1 or WP_078765551.1 or WP_078766008.1 or WP_078766056.1 or WP_078766314.1 or WP_078766448.1 or WP_078766504.1 or WP_078766729.1 or WP_078766794.1 or WP_078767014.1.
- GTP + H+ + H2O -> Ammonium + XTP in the cytosol. GTP amine hydrolysis (spontaneous), spontaneous (no gene).
- H2O + XTP -> H+ + Diphosphate + Xanthosine 5'-phosphate in the cytosol. Nucleoside triphosphate pyrophosphorylase (xtp) (EC 3.6.1.66), encoded by WP_078767165.1.
- H2O + 5-Phosphoguanylyl(3->5)guanosine -> 2 GMP + H+ in the cytosol. Linear diguanylate phosphodiesterase, no gene assigned.
- ATP + GMP <-> ADP + GDP in the cytosol. Guanylate kinase (GMP:ATP) (EC 2.7.4.8), encoded by WP_078765188.1 or WP_078766366.1.
- ATP + UDP <-> ADP + UTP in the cytosol. Nucleoside-diphosphate kinase (ATP:UDP) (EC 2.7.4.6), no gene assigned.
- Reduced thioredoxin + UTP -> DUTP + H2O + Oxidized thioredoxin in the cytosol. Ribonucleoside triphosphate reductase  UTP (EC 1.17.4.2), encoded by WP_078765302.1.
- DUTP + H2O -> DUMP + H+ + Diphosphate in the cytosol. DUTP diphosphatase (EC 3.6.1.23), encoded by WP_078765676.1 or WP_078766161.1.
- DUMP + H2O -> Deoxyuridine + Phosphate in the cytosol. 5'-nucleotidase (dUMP) (EC 3.1.3.89), encoded by WP_078767056.1.
- Deoxyuridine + Phosphate <-> 2-Deoxy-D-ribose 1-phosphate + Uracil in the cytosol. Deoxyuridine phosphorylase (EC 2.4.2.4), encoded by WP_078765460.1.
- Deoxyadenosine + Phosphate <-> 2-Deoxy-D-ribose 1-phosphate + Adenine in the cytosol. Purine-nucleoside phosphorylase (Deoxyadenosine) (EC 2.4.2.1), encoded by WP_078765460.1.
- Deoxyguanosine + Phosphate <-> 2-Deoxy-D-ribose 1-phosphate + Guanine in the cytosol. Purine-nucleoside phosphorylase (Deoxyguanosine) (EC 2.4.2.4), no gene assigned.
- Deoxyinosine + Phosphate <-> 2-Deoxy-D-ribose 1-phosphate + Hypoxanthine in the cytosol. Purine-nucleoside phosphorylase (Deoxyinosine) (EC 2.4.2.4), no gene assigned.
- Hypoxanthine + 5-Phospho-alpha-D-ribose 1-diphosphate -> IMP + Diphosphate in the cytosol. Hypoxanthine phosphoribosyltransferase (Hypoxanthine) (EC 2.4.2.8), encoded by WP_078765497.1.
- Guanine + 5-Phospho-alpha-D-ribose 1-diphosphate -> GMP + Diphosphate in the cytosol. Guanine phosphoribosyltransferase (EC 2.4.2.8), encoded by WP_078764948.1 or WP_078765497.1.
- Adenine + 5-Phospho-alpha-D-ribose 1-diphosphate -> AMP + Diphosphate in the cytosol. Adenine phosphoribosyltransferase (EC 2.4.2.8), encoded by WP_078764948.1.
- Adenosine + Phosphate <-> Adenine + Alpha-D-Ribose 1-phosphate in the cytosol. Purine-nucleoside phosphorylase (Adenosine) (EC 2.4.2.1), encoded by WP_078765460.1.
- Phosphate + Uridine <-> Alpha-D-Ribose 1-phosphate + Uracil in the cytosol. Pyrimidine-nucleoside phosphorylase (uracil) (EC 2.4.2.3), encoded by WP_078764974.1.
- 5-Phospho-alpha-D-ribose 1-diphosphate + Uracil -> Diphosphate + UMP in the cytosol. Uracil phosphoribosyltransferase (EC 2.4.2.9), encoded by WP_078766403.1.
- H2O + UMP -> Phosphate + Uridine in the cytosol. 5'-nucleotidase (UMP) (EC 3.1.3.5), no gene assigned.
- ATP + Uridine -> ADP + H+ + UMP in the cytosol. Uridine kinase  ATPUridine (EC 2.7.1.48), encoded by WP_078765014.1.
- ATP + UMP <-> ADP + UDP in the cytosol. UMP kinase (EC 2.7.4.4), encoded by WP_078765173.1 or WP_078765299.1.
- GTP + Uridine -> GDP + H+ + UMP in the cytosol. Uridine kinase (GTP:Uridine) (EC 2.7.1.48), encoded by WP_078765014.1.
- DUMP + 5,10-Methylenetetrahydrofolate -> 7,8-Dihydrofolate + DTMP in the cytosol. Thymidylate synthase (EC 2.1.1.45), encoded by WP_078764996.1.
- ATP + DTMP <-> ADP + DTDP in the cytosol. DTMP kinase (EC 2.7.4.9), no gene assigned.
- ATP + DTDP <-> ADP + DTTP in the cytosol. Nucleoside-diphosphate kinase (ATP:dTDP) (EC 2.7.4.6), no gene assigned.
- DTTP + H2O -> DTMP + H+ + Diphosphate in the cytosol. Nucleoside triphosphate pyrophosphorylase (dttp) (EC 3.6.1.19), encoded by WP_078765676.1.
- DTMP + H2O -> Phosphate + Thymidine in the cytosol. 5'-nucleotidase (dTMP) (EC 3.1.3.89), encoded by WP_078767056.1.
- ATP + Thymidine -> ADP + DTMP + H+ in the cytosol. Thymidine kinase (ATP:thymidine) (EC 2.7.1.21), no gene assigned.
- ATP + DUMP <-> ADP + DUDP in the cytosol. Uridylate kinase (dUMP) (EC 2.7.4.9), encoded by WP_078765173.1 or WP_078765299.1.
- ATP + H+ + Nicotinate D-ribonucleotide <-> Deamino-NAD+ + Diphosphate in the cytosol. Nicotinate-nucleotide adenylyltransferase (EC 2.7.7.18), encoded by WP_078765105.1.
- DAMP + H2O -> Deoxyadenosine + Phosphate in the cytosol. 5'-nucleotidase (dAMP) (EC 3.1.3.89), encoded by WP_078767056.1.
- GTP + H2O -> GDP + H+ + Phosphate in the cytosol. Nucleoside-triphosphatase (GTP) (EC 3.6.5.6), encoded by WP_078765264.1.
- CTP + H2O -> CDP + H+ + Phosphate in the cytosol. Nucleoside-triphosphatase (CTP) (EC 3.6.1.5), encoded by WP_078765264.1.
- GTP + H2O -> GMP + H+ + Diphosphate in the cytosol. Nucleoside triphosphate pyrophosphorylase (gtp) (EC 3.6.1.8), encoded by WP_078765676.1.
- CTP + H2O -> CMP + H+ + Diphosphate in the cytosol. Nucleoside triphosphate pyrophosphorylase (ctp) (EC 3.6.1.8), encoded by WP_078765676.1.
- ADP + Reduced thioredoxin -> DADP + H2O + Oxidized thioredoxin in the cytosol. Ribonucleoside-diphosphate reductase (ADP) (EC 1.17.4.1), encoded by WP_078765424.1.
- GDP + Reduced thioredoxin -> DGDP + H2O + Oxidized thioredoxin in the cytosol. Ribonucleoside-diphosphate reductase (GDP) (EC 1.17.4.1), encoded by WP_078765424.1.
- ATP + DGMP <-> ADP + DGDP in the cytosol. Deoxyguanylate kinase (dGMP:ATP) (EC 2.7.4.8), encoded by WP_078765188.1.
- ATP + DGDP <-> ADP + DGTP in the cytosol. Nucleoside-diphosphate kinase (ATP:dGDP) (EC 2.7.4.6), no gene assigned.
- DGTP + H2O -> DGMP + H+ + Diphosphate in the cytosol. Nucleoside triphosphate pyrophosphorylase (dgtp) (EC 3.6.1.19), encoded by WP_078765676.1.
- DGMP + H2O -> Deoxyguanosine + Phosphate in the cytosol. 5'-nucleotidase (dGMP) (EC 3.1.3.89), encoded by WP_078767056.1.
- DGTP + H2O -> Deoxyguanosine + Inorganic triphosphate in the cytosol. Nucleoside triphosphate tripolyhydrolase (EC 3.1.5.1), encoded by WP_078765185.1.
- Reduced thioredoxin + UDP -> DUDP + H2O + Oxidized thioredoxin in the cytosol. Ribonucleoside-diphosphate reductase (UDP) (EC 1.17.4.1), encoded by WP_078765424.1.
- ATP + Reduced thioredoxin -> DATP + H2O + Oxidized thioredoxin in the cytosol. Ribonucleoside triphosphate reductase  ATP (EC 1.17.4.2), encoded by WP_078765302.1.
- DATP + H+ + H2O -> DITP + Ammonium in the cytosol. DATP amine hydrolysis (spontaneous), spontaneous (no gene).
- DITP + H2O -> DIMP + H+ + Diphosphate in the cytosol. Nucleoside triphosphate pyrophosphorylase (ditp) (EC 3.6.1.66), encoded by WP_078767165.1.
- DIMP + H2O -> Deoxyinosine + Phosphate in the cytosol. 5'-nucleotidase (dIMP), encoded by WP_078767056.1.
- GTP + Reduced thioredoxin -> DGTP + H2O + Oxidized thioredoxin in the cytosol. Ribonucleoside triphosphate reductase  GTP (EC 1.17.4.2), encoded by WP_078765302.1.
- CTP + Reduced thioredoxin -> DCTP + H2O + Oxidized thioredoxin in the cytosol. Ribonucleoside triphosphate reductase  CTP (EC 1.17.4.2), encoded by WP_078765302.1.
- DCTP + H2O -> DCMP + H+ + Diphosphate in the cytosol. Nucleoside triphosphate pyrophosphorylase (dctp) (EC 3.6.1.65), encoded by WP_078765676.1.
- DCMP + H2O -> Deoxycytidine + Phosphate in the cytosol. 5'-nucleotidase (dCMP) (EC 3.1.3.89), encoded by WP_078767056.1.

Subsystem: Nucleotide Salvage Pathway